L-tyrosine biosynthesis in Luteimonas salinisoli

Class: Amino-acid biosynthesis. Proteins placed by automatic annotation (unreviewed entries).

Sub-pathway: (4-hydroxyphenyl)pyruvate from prephenate (NAD(+) route)
Step 1 of 1: prephenate dehydrogenase (EC 1.3.1.12). Genes: H0E84_17910 (A0A853JHM4)
  prephenate + NAD(+) = 3-(4-hydroxyphenyl)pyruvate + CO2 + NADH [RHEA:13869]
